A KEGG organism pathway
Organism: Streptococcus anginosus SA1 (Prokaryotes > Bacteria > Bacilli > Streptococcus)
Derived from the reference map by orthology, which does not show that the pathway is active here.

## Reactions
* Carbamoyl phosphate => Carbamate. ATP + Carbamate <=> ADP + Carbamoyl phosphate (R01395, EC 2.7.2.2). Catalysed by carbamate kinase: DK43_07380.
* Ammonia => L-Glutamine. ATP + L-Glutamate + Ammonia <=> ADP + Orthophosphate + L-Glutamine (R00253, EC 6.3.1.2). Catalysed by glutamine synthetase: DK43_09145.
* L-Glutamate <=> Ammonia. L-Glutamate + NADP+ + H2O <=> 2-Oxoglutarate + Ammonia + NADPH + H+ (R00248, EC 1.4.1.4). Catalysed by glutamate dehydrogenase (NADP+): DK43_01480.

The pathway described above: Nitrogen metabolism - Streptococcus anginosus SA1
KEGG pathway sans00910
Class: Metabolism > Energy metabolism
